Urate degradation in Fuscovulum blasticum DSM 2131

Class: Purine metabolism. Proteins placed by automatic annotation (unreviewed entries).

Other members. Genes: C5F44_11800 (A0A2T4J808)
